A KEGG organism pathway
Organism: Eutypa lata (Eukaryotes > Fungi > Ascomycetes > Sordariomycetes)
The steps and any description are KEGG's general ones. This genome's genes are matched to them by orthology.
Only part of this genome's gene assignments is listed here.

Reaction sequence 1 (genes listed for only part of it):
1. L-Tyrosine <=> 3-(4-Hydroxyphenyl)pyruvate. L-Tyrosine + 2-Oxoglutarate <=> 3-(4-Hydroxyphenyl)pyruvate + L-Glutamate (R00734, EC 2.6.1.1, 2.6.1.5, 2.6.1.57, 2.6.1.9). Catalysed by histidinol-phosphate aminotransferase: UCREL1_6055; aromatic amino acid aminotransferase I / 2-aminoadipate transaminase: UCREL1_11541; aspartate aminotransferase, cytoplasmic: UCREL1_4128; aspartate aminotransferase, mitochondrial: UCREL1_3343.
2. 3-(4-Hydroxyphenyl)pyruvate => Homogentisate. 3-(4-Hydroxyphenyl)pyruvate + Oxygen <=> Homogentisate + CO2 (R02521, EC 1.13.11.27). Catalysed by 4-hydroxyphenylpyruvate dioxygenase: UCREL1_9808.
3. Homogentisate => 4-Maleylacetoacetate. Homogentisate + Oxygen <=> 4-Maleylacetoacetate (R02519, EC 1.13.11.5). Catalysed by homogentisate 1,2-dioxygenase: UCREL1_2812, UCREL1_7100, UCREL1_8075.
4. 4-Maleylacetoacetate => 4-Fumarylacetoacetate. Reaction R03181.
5. 4-Fumarylacetoacetate => Acetoacetate + Fumarate. Acetoacetate + Fumarate <=> 4-Fumarylacetoacetate + H2O (R01364, EC 3.7.1.2). Catalysed by fumarylacetoacetase: UCREL1_8126.

Reaction sequence 2 (genes listed for only part of it):
1. L-Tyrosine => 3,4-Dihydroxy-L-phenylalanine. L-Tyrosine + Oxygen <=> 3,4-Dihydroxy-L-phenylalanine + H2O (R00731, EC 1.14.18.1). Catalysed by tyrosinase: UCREL1_10730, UCREL1_11048, UCREL1_11569, UCREL1_2086, UCREL1_4052, UCREL1_4692, UCREL1_4892, UCREL1_5309, UCREL1_6142, UCREL1_9156, UCREL1_9820.
2. 3,4-Dihydroxy-L-phenylalanine => Dopamine. 3,4-Dihydroxy-L-phenylalanine <=> Dopamine + CO2 (R02080, EC 4.1.1.28). Catalysed by aromatic-L-amino-acid/L-tryptophan decarboxylase: UCREL1_10234.
3. Dopamine => L-Noradrenaline. Reaction R02535.
4. L-Noradrenaline => L-Adrenaline. Reaction R02533.

Further reactions:
5,6-Dihydroxyindole => Indole-5,6-quinone. 2 5,6-Dihydroxyindole + Oxygen <=> 2 Indole-5,6-quinone + 2 H2O (R04884, EC 1.14.18.1). Catalysed by tyrosinase: UCREL1_10730, UCREL1_11048, UCREL1_11569, UCREL1_2086, UCREL1_4052, UCREL1_4692, UCREL1_4892, UCREL1_5309, UCREL1_6142, UCREL1_9156, UCREL1_9820.
L-Tyrosine => Tyramine. L-Tyrosine <=> Tyramine + CO2 (R00736, EC 4.1.1.28). Catalysed by aromatic-L-amino-acid/L-tryptophan decarboxylase: UCREL1_10234.
Tyramine => 4-Hydroxyphenylacetaldehyde. Tyramine + H2O + Oxygen <=> 4-Hydroxyphenylacetaldehyde + Ammonia + Hydrogen peroxide (R02382, EC 1.4.3.21, 1.4.3.4). Catalysed by monoamine oxidase: UCREL1_684; primary-amine oxidase: UCREL1_2882, UCREL1_4952, UCREL1_5145, UCREL1_7095, UCREL1_7276.
2,5-Dihydroxybenzoate => Maleylpyruvate. 2,5-Dihydroxybenzoate + Oxygen <=> Maleylpyruvate (R02656, EC 1.13.11.4). Catalysed by gentisate 1,2-dioxygenase: UCREL1_4222.
3-Fumarylpyruvate => Pyruvate + Fumarate. 3-Fumarylpyruvate + H2O <=> Fumarate + Pyruvate (R01085, EC 3.7.1.5). Catalysed by acylpyruvate hydrolase: UCREL1_6171.
L-Tyrosine => Dopaquinone. 3,4-Dihydroxy-L-phenylalanine + L-Tyrosine + Oxygen <=> Dopaquinone + 3,4-Dihydroxy-L-phenylalanine + H2O (R02078, EC 1.14.18.1). Catalysed by tyrosinase: UCREL1_10730, UCREL1_11048, UCREL1_11569, UCREL1_2086, UCREL1_4052, UCREL1_4692, UCREL1_4892, UCREL1_5309, UCREL1_6142, UCREL1_9156, UCREL1_9820.
2,4-Dihydroxyhept-2-enedioate => Succinate semialdehyde. Succinate semialdehyde + Pyruvate <=> 2,4-Dihydroxyhept-2-enedioate (R01647, EC 4.1.2.52). Catalysed by 4-hydroxy-2-oxoheptanedioate aldolase: UCREL1_585, UCREL1_5917.
Succinate semialdehyde => Succinate. Succinate semialdehyde + NAD+ + H2O <=> Succinate + NADH + H+ (R00713, EC 1.2.1.16). Catalysed by succinate-semialdehyde dehydrogenase / glutarate-semialdehyde dehydrogenase: UCREL1_3357, UCREL1_7477.
Succinate semialdehyde => Succinate. Succinate semialdehyde + NADP+ + H2O <=> Succinate + NADPH + H+ (R00714, EC 1.2.1.16, 1.2.1.79). Catalysed by succinate-semialdehyde dehydrogenase / glutarate-semialdehyde dehydrogenase: UCREL1_3357, UCREL1_7477.
Dopamine => 3,4-Dihydroxyphenylacetaldehyde. Dopamine + H2O + Oxygen <=> 3,4-Dihydroxyphenylacetaldehyde + Ammonia + Hydrogen peroxide (R04300, EC 1.4.3.21, 1.4.3.4). Catalysed by monoamine oxidase: UCREL1_684; primary-amine oxidase: UCREL1_2882, UCREL1_4952, UCREL1_5145, UCREL1_7095, UCREL1_7276.
3-Methoxytyramine => 3-Methoxy-4-hydroxyphenylacetaldehyde. 3-Methoxytyramine + H2O + Oxygen <=> 3-Methoxy-4-hydroxyphenylacetaldehyde + Hydrogen peroxide + Ammonia (R04890, EC 1.4.3.4). Catalysed by monoamine oxidase: UCREL1_684.
L-Noradrenaline => 3,4-Dihydroxymandelaldehyde. L-Noradrenaline + H2O + Oxygen <=> 3,4-Dihydroxymandelaldehyde + Ammonia + Hydrogen peroxide (R02532, EC 1.4.3.4). Catalysed by monoamine oxidase: UCREL1_684.
L-Normetanephrine => 3-Methoxy-4-hydroxyphenylglycolaldehyde. L-Normetanephrine + H2O + Oxygen <=> 3-Methoxy-4-hydroxyphenylglycolaldehyde + Ammonia + Hydrogen peroxide (R04893, EC 1.4.3.4). Catalysed by monoamine oxidase: UCREL1_684.
L-Adrenaline => 3,4-Dihydroxymandelaldehyde. L-Adrenaline + H2O + Oxygen <=> 3,4-Dihydroxymandelaldehyde + Methylamine + Hydrogen peroxide (R02919, EC 1.4.3.4). Catalysed by monoamine oxidase: UCREL1_684.
L-Metanephrine => 3-Methoxy-4-hydroxyphenylglycolaldehyde. L-Metanephrine + H2O + Oxygen <=> 3-Methoxy-4-hydroxyphenylglycolaldehyde + Hydrogen peroxide + Methylamine (R04894, EC 1.4.3.4). Catalysed by monoamine oxidase: UCREL1_684.
3,4-Dihydroxyphenylethyleneglycol <=> 3,4-Dihydroxymandelaldehyde. 3,4-Dihydroxyphenylethyleneglycol + NAD+ <=> 3,4-Dihydroxymandelaldehyde + NADH + H+ (R04880, EC 1.1.1.1). Catalysed by S-(hydroxymethyl)glutathione dehydrogenase / alcohol dehydrogenase: UCREL1_7949; alcohol dehydrogenase, propanol-preferring: UCREL1_3070, UCREL1_4727, UCREL1_8400, UCREL1_8906.

This pathway is Tyrosine metabolism - Eutypa lata.
KEGG pathway ela00350
Class: Metabolism > Amino acid metabolism
